# Chromatin organisation > nucleosome remodeling > other chromatin remodeling activities > Rad54-like group

Organism: Brassica oleracea
Source: MapMan bin assignment (PLAZA 5.0)

Chromatin organisation > nucleosome remodeling > other chromatin remodeling activities > Rad54-like group > chromatin remodeling factor (RAD54) (1):
BolC5t33330H

Chromatin organisation > nucleosome remodeling > other chromatin remodeling activities > Rad54-like group > chromatin remodeling factor (ATRX) (1):
BolC5t29429H

Identifier: 12.4.8.1
Parent bin: Chromatin organisation > nucleosome remodeling > other chromatin remodeling activities
Child terms with annotated genes: Chromatin organisation > nucleosome remodeling > other chromatin remodeling activities > Rad54-like group > chromatin remodeling factor (RAD54) (1); Chromatin organisation > nucleosome remodeling > other chromatin remodeling activities > Rad54-like group > chromatin remodeling factor (ATRX) (1)
